MapMan bin: RNA biosynthesis > RNA polymerase II-dependent transcription > transcription initiation > TFIIa basal transcription factor heterodimer > small subunit
Species: Prasinoderma coloniale
Database: MapMan bin assignment (PLAZA 5.0)
Identifier: 15.3.3.1.2
Parent bin: RNA biosynthesis > RNA polymerase II-dependent transcription > transcription initiation > TFIIa basal transcription factor heterodimer

Genes assigned to this bin (1):
- PRCOL_00001724
